MapMan bin: Vesicle trafficking > multi-pathway trafficking regulation > vesicle tethering > RAB-GTPase activities > B-class RAB GTPase
Species: Arabidopsis thaliana
Database: MapMan bin assignment (MapMan store resource 532)
Identifier: 22.5.2.1.2
Parent bin: Vesicle trafficking > multi-pathway trafficking regulation > vesicle tethering > RAB-GTPase activities

Genes assigned to this bin (3):
- GB2 (GTP-binding 2)
- RABB1C (RAB GTPase homolog B1C)
- RABB1a (RAB GTPase homolog B1A)
